A KEGG organism pathway
Organism: Etheostoma spectabile (orangethroat darter) (Eukaryotes > Animals > Fishes > other Teleostei)
Derived from the reference map by orthology, which does not show that the pathway is active here.

## Reaction sequence 1
1. 3-Phospho-D-glycerate <=> 3-Phosphonooxypyruvate. 3-Phospho-D-glycerate + NAD+ <=> 3-Phosphonooxypyruvate + NADH + H+ (R01513, EC 1.1.1.95). Catalysed by D-3-phosphoglycerate dehydrogenase / 2-oxoglutarate reductase: phgdh (116697621).
2. 3-Phosphonooxypyruvate <=> O-Phospho-L-serine. O-Phospho-L-serine + 2-Oxoglutarate <=> 3-Phosphonooxypyruvate + L-Glutamate (R04173, EC 2.6.1.52). Catalysed by phosphoserine aminotransferase: psat1 (116689784).
3. O-Phospho-L-serine => L-Serine. O-Phospho-L-serine + H2O <=> L-Serine + Orthophosphate (R00582, EC 3.1.3.3). Catalysed by phosphoserine phosphatase: psph (116671010).

## Reaction sequence 2
1. Choline => Betaine aldehyde. Choline + Acceptor <=> Betaine aldehyde + Reduced acceptor (R01025, EC 1.1.99.1). Catalysed by choline dehydrogenase: chdh (116692932).
2. Betaine aldehyde => Betaine. Betaine aldehyde + NAD+ + H2O <=> Betaine + NADH + 2 H+ (R02565, EC 1.2.1.8). Catalysed by aldehyde dehydrogenase family 7 member A1: aldh7a1 (116696284). Alternatively: Betaine aldehyde + NADP+ + H2O <=> Betaine + NADPH + 2 H+ (R02566, EC 1.2.1.8). Catalysed by aldehyde dehydrogenase family 7 member A1: aldh7a1.

## Reaction sequence 3
1. Glycine + Lipoylprotein <=> [Protein]-S8-aminomethyldihydrolipoyllysine + CO2 (R03425, EC 1.4.4.2). Catalysed by glycine cleavage system P protein (glycine dehydrogenase): gldc (116689113).
2. [Protein]-S8-aminomethyldihydrolipoyllysine + Tetrahydrofolate <=> Dihydrolipoylprotein + 5,10-Methylenetetrahydrofolate + Ammonia (R04125, EC 2.1.2.10). Catalysed by glycine cleavage system T protein (aminomethyltransferase): amt (116692634).
3. Dihydrolipoylprotein => Lipoylprotein. Dihydrolipoylprotein + NAD+ <=> Lipoylprotein + NADH + H+ (R03815, EC 1.8.1.4). Catalysed by dihydrolipoyl dehydrogenase: dld (116686527).
4. From the substrate of step 2: Glycine + Tetrahydrofolate => Ammonia + 5,10-Methylenetetrahydrofolate. Glycine + Tetrahydrofolate + NAD+ <=> 5,10-Methylenetetrahydrofolate + Ammonia + CO2 + NADH + H+ (R01221, EC 1.4.1.27). Catalysed by glycine cleavage system P protein (glycine dehydrogenase): gldc; dihydrolipoyl dehydrogenase: dld; glycine cleavage system T protein (aminomethyltransferase): amt.

## Reaction sequence 4
1. Betaine => N,N-Dimethylglycine. Betaine + L-Homocysteine <=> N,N-Dimethylglycine + L-Methionine (R02821, EC 2.1.1.5). Catalysed by betaine-homocysteine S-methyltransferase: 116689207, 116689257.
2. N,N-Dimethylglycine => Sarcosine. N,N-Dimethylglycine + Tetrahydrofolate + Electron-transferring flavoprotein <=> Sarcosine + 5,10-Methylenetetrahydrofolate + Reduced electron-transferring flavoprotein (R01565, EC 1.5.8.4). Catalysed by dimethylglycine dehydrogenase: dmgdh (116704779).
3. Sarcosine => Glycine. Sarcosine + Tetrahydrofolate + Electron-transferring flavoprotein <=> Glycine + 5,10-Methylenetetrahydrofolate + Reduced electron-transferring flavoprotein (R00611, EC 1.5.8.3). Catalysed by sarcosine dehydrogenase: sardh (116704714).

## Reaction sequence 5
1. L-Serine + L-Homocysteine => L-Cystathionine. L-Serine + L-Homocysteine <=> L-Cystathionine + H2O (R01290, EC 4.2.1.22). Catalysed by cystathionine beta-synthase: 116673670, cbsb (116698393).
2. L-Cystathionine <=> L-Cysteine. L-Cystathionine + H2O <=> L-Cysteine + Ammonia + 2-Oxobutanoate (R01001, EC 4.4.1.1). Catalysed by cystathionine gamma-lyase: cth (116695781).

## Reaction sequence 6
1. L-Arginine => Guanidinoacetate. L-Arginine + Glycine <=> L-Ornithine + Guanidinoacetate (R00565, EC 2.1.4.1). Catalysed by glycine amidinotransferase: gatm (116687562).
2. Guanidinoacetate => Creatine. S-Adenosyl-L-methionine + Guanidinoacetate <=> S-Adenosyl-L-homocysteine + Creatine (R01883, EC 2.1.1.2). Catalysed by guanidinoacetate N-methyltransferase: gamt (116695996).
3. Creatine => Phosphocreatine. ATP + Creatine <=> ADP + Phosphocreatine (R01881, EC 2.7.3.2). Catalysed by creatine kinase: 116690103, ckmt1 (116693581), ckba (116694891), ckmt2a (116704316); creatine kinase M-type: ckmb (116686980), ckma (116700154).
4. Phosphocreatine => Creatinine. Phosphocreatine <=> Creatinine + Orthophosphate (R07420). Non-enzymatic.

## Reaction sequence 7 (genes listed for only part of it)
1. Betaine => N,N-Dimethylglycine. Reaction R13016. No gene is listed for this step.
2. N,N-Dimethylglycine => Sarcosine. Reaction R01565 (dmgdh), as in step 2 of reaction sequence 4.
3. Sarcosine => Glycine. Sarcosine + H2O + Oxygen <=> Glycine + Formaldehyde + Hydrogen peroxide (R00610, EC 1.5.3.1). Catalysed by sarcosine oxidase / L-pipecolate oxidase: pipox (116676439), 116695626.
4. Glycine <=> L-Serine. 5,10-Methylenetetrahydrofolate + Glycine + H2O <=> Tetrahydrofolate + L-Serine (R00945, EC 2.1.2.1). Catalysed by glycine hydroxymethyltransferase: shmt2 (116688683), shmt1 (116703102).
5. L-Serine => Pyruvate. L-Serine <=> Pyruvate + Ammonia (R00220, EC 4.3.1.17, 4.3.1.19). Catalysed by threonine dehydratase: 116705731; L-serine/L-threonine ammonia-lyase: sdsl (116670115), 116686694.

## Further reactions
L-Threonine <=> Glycine. L-Threonine <=> Glycine + Acetaldehyde (R00751, EC 4.1.2.48). Catalysed by threonine aldolase: tha1 (116671745).
Glycine => Glyoxylate. Glycine + H2O + Oxygen <=> Glyoxylate + Ammonia + Hydrogen peroxide (R00366, EC 1.4.3.3). Catalysed by D-amino-acid oxidase: dao (116689035).
Glycine <=> Sarcosine. S-Adenosyl-L-methionine + Glycine <=> S-Adenosyl-L-homocysteine + Sarcosine (R00367, EC 2.1.1.20). Catalysed by glycine N-methyltransferase: gnmt (116669936).
Glycine <=> L-2-Amino-3-oxobutanoic acid. Acetyl-CoA + Glycine <=> CoA + L-2-Amino-3-oxobutanoic acid (R00371, EC 2.3.1.29). Catalysed by glycine C-acetyltransferase: gcat (116702384).
Aminoacetone => Methylglyoxal. Aminoacetone + H2O + Oxygen <=> Methylglyoxal + Ammonia + Hydrogen peroxide (R02529, EC 1.4.3.21, 1.4.3.4). Catalysed by monoamine oxidase: maoa (116697859), si:ch211-127i16.2 (116704467); primary-amine oxidase: 116675329, 116703269.
Glycine <=> Glyoxylate. Glycine + 2-Oxoglutarate <=> Glyoxylate + L-Glutamate (R00372, EC 2.6.1.44). Catalysed by alanine-glyoxylate transaminase / (R)-3-amino-2-methylpropionate-pyruvate transaminase: agxt2 (116704419); alanine-glyoxylate transaminase / serine-glyoxylate transaminase / serine-pyruvate transaminase: agxta (116695054), agxtb (116698634).
Glycine => 5-Aminolevulinate. Succinyl-CoA + Glycine <=> 5-Aminolevulinate + CoA + CO2 (R00830, EC 2.3.1.37). Catalysed by 5-aminolevulinate synthase: alas1 (116687425), 116692198, alas2 (116693262).
Glycine <=> L-Allothreonine. L-Allothreonine <=> Glycine + Acetaldehyde (R06171, EC 4.1.2.48). Catalysed by threonine aldolase: tha1.
L-Threonine => 2-Oxobutanoate. L-Threonine <=> 2-Oxobutanoate + Ammonia (R00996, EC 4.3.1.19). Catalysed by threonine dehydratase: 116705731; L-serine/L-threonine ammonia-lyase: sdsl, 116686694.
L-Threonine => L-2-Amino-3-oxobutanoic acid. L-Threonine + NAD+ <=> L-2-Amino-3-oxobutanoic acid + NADH + H+ (R01465, EC 1.1.1.103). Catalysed by threonine 3-dehydrogenase: tdh2 (116669617), 116673962, 116674525, tdh (116706443).
L-Serine <=> Hydroxypyruvate. L-Serine + Pyruvate <=> Hydroxypyruvate + L-Alanine (R00585, EC 2.6.1.51). Catalysed by alanine-glyoxylate transaminase / serine-glyoxylate transaminase / serine-pyruvate transaminase: agxta, agxtb.
L-Serine <=> Glycine. L-Serine + Glyoxylate <=> Hydroxypyruvate + Glycine (R00588, EC 2.6.1.45). Catalysed by alanine-glyoxylate transaminase / serine-glyoxylate transaminase / serine-pyruvate transaminase: agxta, agxtb.
D-Serine <=> Pyruvate. D-Serine <=> Pyruvate + Ammonia (R00221, EC 4.3.1.18). Catalysed by D-serine ammonia-lyase: zgc:162816 (116699544).
L-Serine => L-Cysteine. L-Serine + Hydrogen sulfide <=> L-Cysteine + H2O (R00891, EC 4.2.1.22). Catalysed by cystathionine beta-synthase: 116673670, cbsb.
D-Glycerate <=> Hydroxypyruvate. D-Glycerate + NAD+ <=> Hydroxypyruvate + NADH + H+ (R01388, EC 1.1.1.81). Catalysed by glyoxylate/hydroxypyruvate reductase: grhprb (116669998), grhpra (116697101).
D-Glycerate <=> Hydroxypyruvate. D-Glycerate + NADP+ <=> Hydroxypyruvate + NADPH + H+ (R01392, EC 1.1.1.79, 1.1.1.81). Catalysed by glyoxylate/hydroxypyruvate reductase: grhprb, grhpra.
D-Glycerate => 2-Phospho-D-glycerate. D-Glycerate + ATP <=> 2-Phospho-D-glycerate + ADP (R08572, EC 2.7.1.165). Catalysed by glycerate 2-kinase: glyctk (116688093).
2-Phospho-D-glycerate <=> 3-Phospho-D-glycerate (R01518, EC 5.4.2.11). Catalysed by 2,3-bisphosphoglycerate-dependent phosphoglycerate mutase: pgam1b (116704242), pgam2 (116704288), 116704950; bisphosphoglycerate/phosphoglycerate mutase: bpgm (116693930).

The pathway described above: Glycine, serine and threonine metabolism - Etheostoma spectabile (orangethroat darter)
KEGG pathway esp00260
Class: Metabolism > Amino acid metabolism

Serine is derived from 3-phospho-D-glycerate, an intermediate of glycolysis, and glycine is derived from serine. Threonine is an essential amino acid, which animals cannot synthesize. In bacteria and plants, threonine is derived from aspartate.

## Modules complete in this genome
Serine biosynthesis, glycerate-3P => serine (M00020)
Cysteine biosynthesis, homocysteine + serine => cysteine (M00338)
Creatine pathway (M00047)
Betaine biosynthesis, choline => betaine (M00555)
Glycine cleavage system (M00621)
Betaine metabolism, animals, betaine => glycine (M00974)
